Vitamins and Cofactor Biosynthesis in Litoreibacter ascidiaceicola DSM 100566
Subsystem of EMBL GEMs Litoreibacter ascidiaceicola DSM 100566, a genome-scale metabolic model of Litoreibacter ascidiaceicola DSM 100566. It holds 4 reactions and 4 genes.
The model file names no subsystems; reactions are grouped by the subsystem or pathway that their identifiers have in BiGG, VMH, KEGG or MetaCyc, so a group may be only a fragment of its pathway.

reaction | equation | compartment | EC | gene rule | PMID
Acyl Carrier Protein Synthase | Coenzyme A + H2O => 2 H+ + Pantetheine 4'-phosphate + Adenosine 3',5'-bisphosphate | cytosol | 3.6.1.- | WP_073144213.1 | -
Oxygen Independent coproporphyrinogen-III oxidase | 2 S-Adenosyl-L-methionine + Coproporphyrinogen III + 2 Nicotinamide adenine dinucleotide phosphate - reduced + 2 Ferredoxin (oxidized form 4:2) => 2 CO2 + 2 5'-Deoxyadenosine + 2 H+ + 2 L-Methionine + 2 Nicotinamide adenine dinucleotide phosphate + Protoporphyrinogen IX + 2 Ferredoxin (reduced form 4:2) | cytosol | - | WP_073144667.1 | -
Protoporphyrinogen oxidase (anaerobic, menaquinone) | 3 Menaquinone 8 + Protoporphyrinogen IX => 3 Menaquinol 8 + Protoporphyrin | cytosol | - | WP_073140475.1 | -
Phosphopantothenate-cysteine ligase | D-4'-Phosphopantothenate + CTP + L-Cysteine => N-((R)-4-Phosphopantothenoyl)-L-cysteine + CDP + H+ + Phosphate | cytosol | 6.3.2.5 | WP_073143225.1 | -